Pathway: Vancomycin resistance - Streptomyces tubercidicus
KEGG pathway stud01502
Organism: Streptomyces tubercidicus (Prokaryotes > Bacteria > Actinomycetota > Streptomyces)
Derived from the reference map by orthology, which does not show that the pathway is active here.
Class: Human Diseases > Drug resistance: antimicrobial

## Genes
- STRTU_004931: M15 family metallopeptidase [K08641; EC 3.4.13.22]
- STRTU_006304: M15 family metallopeptidase [K08641; EC 3.4.13.22]
- STRTU_001974: D-alanine--D-alanine ligase [K01921; EC 6.3.2.4]
- STRTU_007073: D-alanine--D-alanine ligase [K01921; EC 6.3.2.4]
- alr (STRTU_004033): alanine racemase [K01775; EC 5.1.1.1]
- murF (STRTU_005314): UDP-N-acetylmuramoyl-tripeptide--D-alanyl-D-alanine ligase [K01929; EC 6.3.2.10]
- mraY (STRTU_005315): phospho-N-acetylmuramoyl-pentapeptide-transferase [K01000; EC 2.7.8.13]
- STRTU_002132: UDP-N-acetylglucosamine--N-acetylmuramyl-(pentapeptide) pyrophosphoryl-undecaprenol N-acetylglucosamine transferase [K02563; EC 2.4.1.227]
- murG (STRTU_005318): undecaprenyldiphospho-muramoylpentapeptide beta-N-acetylglucosaminyltransferase [K02563; EC 2.4.1.227]
- STRTU_005149: endonuclease/exonuclease/phosphatase family protein [K18353]
